Organism: Oryza meridionalis
Source: OmeridionalisCyc enzyme list, placed on PMN pathways by enzyme name (computationally predicted pathway/genome database)

Reaction steps:
1. L-cysteine + an unsulfurated [sulfur carrier] => L-alanine + a sulfurated [sulfur carrier] (EC 2.8.1.7)
   enzyme: cysteine desulfurase, encoded by OMERI12G03660, OMERI12G03700, OMERI12G06410, OMERI03G05240, OMERI09G04850, OMERI11G05320

Genes (6): OMERI12G03660, OMERI12G03700, OMERI12G06410, OMERI03G05240, OMERI09G04850, OMERI11G05320

Pathway name: L-cysteine degradation IV

Identifier: PWY-8452
Pathway class: L-cysteine Degradation
Evidence in the reference record: experimental
